L-kynurenine degradation in Alteromonas portus

Class: Amino-acid degradation. Proteins placed by automatic annotation (unreviewed entries).

Sub-pathway: L-alanine and anthranilate from L-kynurenine
Step 1 of 1: kynureninase (EC 3.7.1.3). Genes: kynU (E5672_05195, A0A4U0ZHL3)
  L-kynurenine + H2O = anthranilate + L-alanine + H(+) [RHEA:16813]
  3-hydroxy-L-kynurenine + H2O = 3-hydroxyanthranilate + L-alanine + H(+) [RHEA:25143]
